# Terpenoid backbone biosynthesis - Phaeodactylum tricornutum
KEGG pathway pti00900
Organism: Phaeodactylum tricornutum (Eukaryotes > Protists > Stramenopiles > Diatoms)
The steps and any description are KEGG's general ones. This genome's genes are matched to them by orthology.
Class: Metabolism > Metabolism of terpenoids and polyketides

C5 isoprenoid biosynthesis, non-mevalonate pathway (module M00096, complete in this genome):
1. D-Glyceraldehyde 3-phosphate + Pyruvate <=> 1-Deoxy-D-xylulose 5-phosphate. Pyruvate + D-Glyceraldehyde 3-phosphate <=> 1-Deoxy-D-xylulose 5-phosphate + CO2 (R05636, EC 2.2.1.7). Catalysed by 1-deoxy-D-xylulose-5-phosphate synthase: DXS (PHATRDRAFT_bd1689).
2. 1-Deoxy-D-xylulose 5-phosphate => 2-C-Methyl-D-erythritol 4-phosphate. 2-C-Methyl-D-erythritol 4-phosphate + NADP+ <=> 1-Deoxy-D-xylulose 5-phosphate + NADPH + H+ (R05688, EC 1.1.1.267). Catalysed by 1-deoxy-D-xylulose-5-phosphate reductoisomerase: DXR (PHATRDRAFT_43204).
3. 2-C-Methyl-D-erythritol 4-phosphate => 4-(Cytidine 5'-diphospho)-2-C-methyl-D-erythritol. 2-C-Methyl-D-erythritol 4-phosphate + CTP <=> 4-(Cytidine 5'-diphospho)-2-C-methyl-D-erythritol + Diphosphate (R05633, EC 2.7.7.60). Catalysed by 2-C-methyl-D-erythritol 4-phosphate cytidylyltransferase: PHATRDRAFT_21829.
4. 4-(Cytidine 5'-diphospho)-2-C-methyl-D-erythritol => 2-Phospho-4-(cytidine 5'-diphospho)-2-C-methyl-D-erythritol. 4-(Cytidine 5'-diphospho)-2-C-methyl-D-erythritol + ATP <=> 2-Phospho-4-(cytidine 5'-diphospho)-2-C-methyl-D-erythritol + ADP (R05634, EC 2.7.1.148). Catalysed by 4-diphosphocytidyl-2-C-methyl-D-erythritol kinase: CMK (PHATRDRAFT_51700).
5. 2-Phospho-4-(cytidine 5'-diphospho)-2-C-methyl-D-erythritol => 2-C-Methyl-D-erythritol 2,4-cyclodiphosphate. 2-Phospho-4-(cytidine 5'-diphospho)-2-C-methyl-D-erythritol <=> 2-C-Methyl-D-erythritol 2,4-cyclodiphosphate + CMP (R05637, EC 4.6.1.12). Catalysed by 2-C-methyl-D-erythritol 2,4-cyclodiphosphate synthase: PHATRDRAFT_56610.
6. 2-C-Methyl-D-erythritol 2,4-cyclodiphosphate => 1-Hydroxy-2-methyl-2-butenyl 4-diphosphate. 2-C-Methyl-D-erythritol 2,4-cyclodiphosphate + 2 Reduced ferredoxin <=> 1-Hydroxy-2-methyl-2-butenyl 4-diphosphate + H2O + 2 Oxidized ferredoxin (R08689, EC 1.17.7.1). Catalysed by (E)-4-hydroxy-3-methylbut-2-enyl-diphosphate synthase: HDS (PHATRDRAFT_44955). Alternatively: 1-Hydroxy-2-methyl-2-butenyl 4-diphosphate + H2O + Oxidized flavodoxin <=> 2-C-Methyl-D-erythritol 2,4-cyclodiphosphate + Reduced flavodoxin (R10859, EC 1.17.7.3). Catalysed by (E)-4-hydroxy-3-methylbut-2-enyl-diphosphate synthase: HDS.
7. 1-Hydroxy-2-methyl-2-butenyl 4-diphosphate => Isopentenyl diphosphate. 1-Hydroxy-2-methyl-2-butenyl 4-diphosphate + 2 Reduced ferredoxin + 2 H+ <=> Isopentenyl diphosphate + 2 Oxidized ferredoxin + H2O (R05884, EC 1.17.7.4). Catalysed by 4-hydroxy-3-methylbut-2-en-1-yl diphosphate reductase: HDR (PHATRDRAFT_50808).
8. Isopentenyl diphosphate <=> Dimethylallyl diphosphate (R01123, EC 5.3.3.2). Catalysed by isopentenyl-diphosphate Delta-isomerase: PHATRDRAFT_12533, PHATRDRAFT_12972.

C10-C20 isoprenoid biosynthesis, bacteria (module M00364, complete in this genome):
1. Dimethylallyl diphosphate + Isopentenyl diphosphate => Geranyl diphosphate. Dimethylallyl diphosphate + Isopentenyl diphosphate <=> Diphosphate + Geranyl diphosphate (R01658, EC 2.5.1.1). Catalysed by farnesyl diphosphate synthase: PHATRDRAFT_49325; geranylgeranyl diphosphate synthase, type III: PHATRDRAFT_47271; geranylgeranyl diphosphate synthase, type II: PHATRDRAFT_19000.
2. Geranyl diphosphate + Isopentenyl diphosphate => trans,trans-Farnesyl diphosphate. Geranyl diphosphate + Isopentenyl diphosphate <=> Diphosphate + trans,trans-Farnesyl diphosphate (R02003, EC 2.5.1.10). Catalysed by farnesyl diphosphate synthase: PHATRDRAFT_49325; geranylgeranyl diphosphate synthase, type III: PHATRDRAFT_47271; geranylgeranyl diphosphate synthase, type II: PHATRDRAFT_19000.
3. trans,trans-Farnesyl diphosphate + Isopentenyl diphosphate => Geranylgeranyl diphosphate. trans,trans-Farnesyl diphosphate + Isopentenyl diphosphate <=> Diphosphate + Geranylgeranyl diphosphate (R02061, EC 2.5.1.29). Catalysed by geranylgeranyl diphosphate synthase, type III: PHATRDRAFT_47271; geranylgeranyl diphosphate synthase, type II: PHATRDRAFT_19000.

C5 isoprenoid biosynthesis, mevalonate pathway (module M00095, partly present):
1. Acetyl-CoA <=> Acetoacetyl-CoA. 2 Acetyl-CoA <=> CoA + Acetoacetyl-CoA (R00238, EC 2.3.1.9). Catalysed by acetyl-CoA C-acetyltransferase: PHATRDRAFT_23913.
2. Acetoacetyl-CoA + Acetyl-CoA => (S)-3-Hydroxy-3-methylglutaryl-CoA. (S)-3-Hydroxy-3-methylglutaryl-CoA + CoA <=> Acetyl-CoA + H2O + Acetoacetyl-CoA (R01978, EC 2.3.3.10). Catalysed by hydroxymethylglutaryl-CoA synthase: PHATRDRAFT_16649.
3. (S)-3-Hydroxy-3-methylglutaryl-CoA => (R)-Mevalonate. (R)-Mevalonate + CoA + 2 NADP+ <=> (S)-3-Hydroxy-3-methylglutaryl-CoA + 2 NADPH + 2 H+ (R02082, EC 1.1.1.34). Catalysed by hydroxymethylglutaryl-CoA reductase (NADPH): PHATRDRAFT_16870.
4. (R)-Mevalonate => (R)-5-Phosphomevalonate. ATP + (R)-Mevalonate <=> ADP + (R)-5-Phosphomevalonate (R02245, EC 2.7.1.36). Catalysed by mevalonate kinase: MK (PHATRDRAFT_53929).
5. (R)-5-Phosphomevalonate => (R)-5-Diphosphomevalonate. Reaction R03245. No gene is listed for this step.
6. (R)-5-Diphosphomevalonate => Isopentenyl diphosphate. ATP + (R)-5-Diphosphomevalonate <=> ADP + Orthophosphate + Isopentenyl diphosphate + CO2 (R01121, EC 4.1.1.33). Catalysed by diphosphomevalonate decarboxylase: MPDC (PHATRDRAFT_bd1325).
7. Isopentenyl diphosphate <=> Dimethylallyl diphosphate. Reaction R01123 (PHATRDRAFT_12533, PHATRDRAFT_12972), as in step 8 of module M00096.

Further reactions:
1-Hydroxy-2-methyl-2-butenyl 4-diphosphate => Dimethylallyl diphosphate. Dimethylallyl diphosphate + 2 Oxidized ferredoxin + H2O <=> 1-Hydroxy-2-methyl-2-butenyl 4-diphosphate + 2 Reduced ferredoxin + 2 H+ (R08210, EC 1.17.7.4). Catalysed by 4-hydroxy-3-methylbut-2-en-1-yl diphosphate reductase: HDR.
trans,trans-Farnesyl diphosphate => S-Farnesyl protein. trans,trans-Farnesyl diphosphate + Protein-cysteine <=> S-Farnesyl protein + Diphosphate (R09844, EC 2.5.1.58). Catalysed by protein farnesyltransferase subunit beta: PHATRDRAFT_16932; protein farnesyltransferase/geranylgeranyltransferase type-1 subunit alpha: PHATRDRAFT_45841.
S-Farnesyl protein => Protein C-terminal S-farnesyl-L-cysteine. S-Farnesyl protein + H2O <=> Protein C-terminal S-farnesyl-L-cysteine + Peptide (R09845, EC 3.4.24.84). Catalysed by STE24 endopeptidase: PHATRDRAFT_28833; intramembrane prenyl-peptidase: PHATRDRAFT_7108.
Protein C-terminal S-farnesyl-L-cysteine => Protein C-terminal S-farnesyl-L-cysteine methyl ester. S-Adenosyl-L-methionine + Protein C-terminal S-farnesyl-L-cysteine <=> S-Adenosyl-L-homocysteine + Protein C-terminal S-farnesyl-L-cysteine methyl ester (R04496, EC 2.1.1.100). Catalysed by protein-S-isoprenylcysteine O-methyltransferase: PHATRDRAFT_9832.
Farnesylcysteine => 2-trans,6-trans-Farnesal. Farnesylcysteine + Oxygen + H2O <=> 2-trans,6-trans-Farnesal + L-Cysteine + Hydrogen peroxide (R09562, EC 1.8.3.5, 1.8.3.6). Catalysed by prenylcysteine oxidase / farnesylcysteine lyase: PHATRDRAFT_47005.
Geranylgeranyl diphosphate => Phytyl diphosphate. Geranylgeranyl diphosphate + 3 H+ + 3 NADPH <=> Phytyl diphosphate + 3 NADP+ (R02063, EC 1.3.1.83). Catalysed by geranylgeranyl diphosphate/geranylgeranyl-bacteriochlorophyllide a reductase: PHATRDRAFT_50650.

Modules complete in this genome:
C10-C20 isoprenoid biosynthesis, bacteria (M00364)
C10-C20 isoprenoid biosynthesis, non-plant eukaryotes (M00367)
C5 isoprenoid biosynthesis, non-mevalonate pathway (M00096)
